Carbohydrate metabolism > sucrose metabolism > biosynthesis > cytosolic phosphoglucose isomerase
Solanum lycopersicum, MapMan bin assignment (PLAZA 5.0)

Identifier: 3.1.2.4
Parent bin: Carbohydrate metabolism > sucrose metabolism > biosynthesis

Genes assigned to this bin (1):
- GPI (glucose-6-phosphate isomerase)
